Pathway: beta-Alanine metabolism - Fuerstiella marisgermanici
KEGG pathway fmr00410
Organism: Fuerstiella marisgermanici (Prokaryotes > Bacteria > Planctomycetota > Fuerstiella)
Projected from a reference pathway through KEGG orthologs, so not all of it need apply to this organism.
Class: Metabolism > Metabolism of other amino acids

Reactions
Propenoyl-CoA <=> 3-Hydroxypropionyl-CoA. 3-Hydroxypropionyl-CoA <=> Propenoyl-CoA + H2O (R03045, EC 4.2.1.17). Catalysed by 3-hydroxyacyl-CoA dehydrogenase / enoyl-CoA hydratase / 3-hydroxybutyryl-CoA epimerase: fadJ (Fuma_00227).
beta-Alanine <=> 3-Oxopropanoate. beta-Alanine + 2-Oxoglutarate <=> 3-Oxopropanoate + L-Glutamate (R00908, EC 2.6.1.19). Catalysed by 4-aminobutyrate aminotransferase / (S)-3-amino-2-methylpropionate transaminase / 5-aminovalerate transaminase: gabT (Fuma_06382).
beta-Alanine => Pantothenate. ATP + (R)-Pantoate + beta-Alanine <=> AMP + Diphosphate + Pantothenate (R02473, EC 6.3.2.1). Catalysed by pantoate--beta-alanine ligase: panC (Fuma_05283).
L-Aspartate => beta-Alanine. L-Aspartate <=> beta-Alanine + CO2 (R00489, EC 4.1.1.11). Catalysed by aspartate 1-decarboxylase: panD (Fuma_04822).
3-Aminopropanal => beta-Alanine. 3-Aminopropanal + NAD+ + H2O <=> beta-Alanine + NADH + H+ (R00904, EC 1.2.1.3). Catalysed by aldehyde dehydrogenase (NAD+): betB_2 (Fuma_04383).
4-Aminobutyraldehyde => 4-Aminobutanoate. 4-Aminobutyraldehyde + NAD+ + H2O <=> 4-Aminobutanoate + NADH + H+ (R02549, EC 1.2.1.3). Catalysed by aldehyde dehydrogenase (NAD+): betB_2.
